Citric Acid Cycle in Catenovulum maritimum Q1
Subsystem of EMBL GEMs Catenovulum maritimum Q1, a genome-scale metabolic model of Catenovulum maritimum Q1. It holds 10 reactions and 15 genes.
The model file names no subsystems; reactions are grouped by the subsystem or pathway that their identifiers have in BiGG, VMH, KEGG or MetaCyc, so a group may be only a fragment of its pathway.

1. Fumarase, EC 4.2.1.2
   Fumarate + H2O ⇌ L-Malate  (cytosol)
   Genes: WP_048689507.1

2. Malate dehydrogenase, EC 1.1.1.37
   L-Malate + NAD+ ⇌ H+ + NADH + Oxaloacetate  (cytosol)
   Genes: WP_048693384.1 or WP_048693680.1

3. Citrate synthase, EC 2.3.3.3
   Acetyl-CoA + H2O + Oxaloacetate → Citrate + CoA + H+  (cytosol)
   Genes: WP_048692119.1

4. Aconitase, EC 4.2.1.3
   Citrate ⇌ Isocitrate  (cytosol)
   Genes: WP_077066569.1

5. Aconitase (half-reaction B, Isocitrate hydro-lyase), EC 4.2.1.3
   Cis-Aconitate + H2O ⇌ Isocitrate  (cytosol)
   Genes: WP_077066569.1

6. Isocitrate dehydrogenase (NADP), EC 1.1.1.42
   Isocitrate + NADP+ ⇌ 2-Oxoglutarate + CO2 + NADPH  (cytosol)
   Genes: WP_048689249.1

7. 2-Oxogluterate dehydrogenase, EC 2.3.1.61
   2-Oxoglutarate + CoA + NAD+ → CO2 + NADH + Succinyl-CoA  (cytosol)
   Genes: WP_048692124.1 and WP_048692125.1 and WP_048692762.1

8. Succinyl-CoA synthetase (ADP-forming), EC 6.2.1.5
   ATP + CoA + Succinate ⇌ ADP + Phosphate + Succinyl-CoA  (cytosol)
   Genes: WP_048692126.1 and WP_048692127.1

9. Aconitase (half-reaction A, Citrate hydro-lyase), EC 4.2.1.3
   Citrate ⇌ Cis-Aconitate + H2O  (cytosol)
   Genes: WP_077066569.1

10. Succinate dehydrogenase, EC 1.3.5.1
   FADH2 + Fumarate → FAD + Succinate  (cytosol)
   Genes: WP_048692120.1 and WP_048692121.1 and WP_048692122.1 and WP_048692123.1